Organism: Aquabacterium lacunae. Proteins placed by automatic annotation (unreviewed entries).

Sub-pathway: dUMP from dCTP (dUTP route)
Step 1 of 2: dCTP deaminase (EC 3.5.4.13). Genes: dcd (EYS42_04000, A0A4Q9H3F3)
  dCTP + H2O + H(+) = dUTP + NH4(+) [RHEA:22680]
Step 2 of 2: dUTP diphosphatase (EC 3.6.1.23). Genes: dut (EYS42_00340, A0A4Q9H2T9)
  dUTP + H2O = dUMP + diphosphate + H(+) [RHEA:10248]

Pathway: dUMP biosynthesis (pyrimidine metabolism) in Aquabacterium lacunae.
